A KEGG organism pathway
Organism: Pelagerythrobacter marensis (Prokaryotes > Bacteria > Alphaproteobacteria > Pelagerythrobacter)
Projected from a reference pathway through KEGG orthologs, so not all of it need apply to this organism.

Reaction sequence 1:
1. Pyruvate + Thiamin diphosphate => 2-(alpha-Hydroxyethyl)thiamine diphosphate. Pyruvate + Thiamin diphosphate <=> 2-(alpha-Hydroxyethyl)thiamine diphosphate + CO2 (R00014, EC 1.2.4.1). Catalysed by pyruvate dehydrogenase E1 component subunit alpha: AM2010_986; pyruvate dehydrogenase E1 component subunit beta: AM2010_985.
2. 2-(alpha-Hydroxyethyl)thiamine diphosphate + Enzyme N6-(lipoyl)lysine <=> [Dihydrolipoyllysine-residue acetyltransferase] S-acetyldihydrolipoyllysine + Thiamin diphosphate (R03270, EC 1.2.4.1). Catalysed by pyruvate dehydrogenase E1 component subunit alpha: AM2010_986; pyruvate dehydrogenase E1 component subunit beta: AM2010_985.
3. [Dihydrolipoyllysine-residue acetyltransferase] S-acetyldihydrolipoyllysine => Acetyl-CoA + Enzyme N6-(dihydrolipoyl)lysine. Acetyl-CoA + Enzyme N6-(dihydrolipoyl)lysine <=> CoA + [Dihydrolipoyllysine-residue acetyltransferase] S-acetyldihydrolipoyllysine (R02569, EC 2.3.1.12). Catalysed by pyruvate dehydrogenase E2 component (dihydrolipoyllysine-residue acetyltransferase): AM2010_922.
- Alternative to steps 1-3: Pyruvate => Acetyl-CoA. Pyruvate + CoA + NAD+ <=> Acetyl-CoA + CO2 + NADH + H+ (R00209, EC 1.2.1.104). Catalysed by pyruvate dehydrogenase E1 component subunit alpha: AM2010_986; pyruvate dehydrogenase E1 component subunit beta: AM2010_985; dihydrolipoyl dehydrogenase: AM2010_925, AM2010_535; pyruvate dehydrogenase E2 component (dihydrolipoyllysine-residue acetyltransferase): AM2010_922.
4. Enzyme N6-(dihydrolipoyl)lysine <=> Enzyme N6-(lipoyl)lysine. Enzyme N6-(dihydrolipoyl)lysine + NAD+ <=> Enzyme N6-(lipoyl)lysine + NADH + H+ (R07618, EC 1.8.1.4). Catalysed by dihydrolipoyl dehydrogenase: AM2010_925, AM2010_535.

Reaction sequence 2:
1. Octanoyl-[acp] => [Lipoyl-carrier protein E2]-N6-octanoyl-L-lysine. Octanoyl-[acp] + Lipoyl-carrier protein E2 <=> [Lipoyl-carrier protein E2]-N6-octanoyl-L-lysine + Acyl-carrier protein (R12427, EC 2.3.1.181). Catalysed by lipoyl(octanoyl) transferase: AM2010_238.
2. [Lipoyl-carrier protein E2]-N6-octanoyl-L-lysine => Enzyme N6-(dihydrolipoyl)lysine. [Lipoyl-carrier protein E2]-N6-octanoyl-L-lysine + [Fe-S] cluster scaffold protein carrying a [4Fe-4S]2+ cluster + 2 S-Adenosyl-L-methionine + 2 Reduced [2Fe-2S] ferredoxin + 8 H+ <=> Enzyme N6-(dihydrolipoyl)lysine + [Fe-S] cluster scaffold protein + 2 Hydrogen sulfide + 4 Fe2+ + 2 L-Methionine + 2 5'-Deoxyadenosine + 2 Oxidized [2Fe-2S] ferredoxin (R12423, EC 2.8.1.8). Catalysed by lipoyl synthase: AM2010_970.
3. From the substrate of step 1: Octanoyl-[acp] => [Glycine cleavage system H]-N6-octanoyl-L-lysine. Octanoyl-[acp] + Glycine cleavage system H <=> [Glycine cleavage system H]-N6-octanoyl-L-lysine + Acyl-carrier protein (R12428, EC 2.3.1.181). Catalysed by lipoyl(octanoyl) transferase: AM2010_238.
4. [Glycine cleavage system H]-N6-octanoyl-L-lysine => Dihydrolipoylprotein. [Glycine cleavage system H]-N6-octanoyl-L-lysine + [Fe-S] cluster scaffold protein carrying a [4Fe-4S]2+ cluster + 2 S-Adenosyl-L-methionine + 2 Reduced [2Fe-2S] ferredoxin + 8 H+ <=> Dihydrolipoylprotein + [Fe-S] cluster scaffold protein + 2 Hydrogen sulfide + 4 Fe2+ + 2 L-Methionine + 2 5'-Deoxyadenosine + 2 Oxidized [2Fe-2S] ferredoxin (R12424, EC 2.8.1.8). Catalysed by lipoyl synthase: AM2010_970.

Reaction sequence 3:
1. Glycine + Lipoylprotein <=> [Protein]-S8-aminomethyldihydrolipoyllysine + CO2 (R03425, EC 1.4.4.2). Catalysed by glycine cleavage system P protein (glycine dehydrogenase) subunit 1: AM2010_2553; glycine cleavage system P protein (glycine dehydrogenase) subunit 2: AM2010_2554.
2. [Protein]-S8-aminomethyldihydrolipoyllysine + Tetrahydrofolate <=> Dihydrolipoylprotein + 5,10-Methylenetetrahydrofolate + Ammonia (R04125, EC 2.1.2.10). Catalysed by glycine cleavage system T protein (aminomethyltransferase): AM2010_2551.
3. Dihydrolipoylprotein <=> Lipoylprotein. Dihydrolipoylprotein + NAD+ <=> Lipoylprotein + NADH + H+ (R03815, EC 1.8.1.4). Catalysed by dihydrolipoyl dehydrogenase: AM2010_925, AM2010_535.
4. From the substrate of step 2: Glycine + Tetrahydrofolate => Ammonia + 5,10-Methylenetetrahydrofolate. Glycine + Tetrahydrofolate + NAD+ <=> 5,10-Methylenetetrahydrofolate + Ammonia + CO2 + NADH + H+ (R01221, EC 1.4.1.27). Catalysed by glycine cleavage system P protein (glycine dehydrogenase) subunit 1: AM2010_2553; glycine cleavage system P protein (glycine dehydrogenase) subunit 2: AM2010_2554; dihydrolipoyl dehydrogenase: AM2010_925, AM2010_535; glycine cleavage system T protein (aminomethyltransferase): AM2010_2551; glycine cleavage system H protein: AM2010_2552.

Further reactions:
- Links Enzyme N6-(dihydrolipoyl)lysine + 2-Methylpropanoyl-CoA and [Dihydrolipoyllysine-residue (2-methylpropanoyl)transferase] S-(2-methylpropanoyl)dihydrolipoyllysine. 2-Methylpropanoyl-CoA + Enzyme N6-(dihydrolipoyl)lysine <=> CoA + [Dihydrolipoyllysine-residue (2-methylpropanoyl)transferase] S-(2-methylpropanoyl)dihydrolipoyllysine (R02662, EC 2.3.1.168). Catalysed by 2-oxoisovalerate dehydrogenase E2 component (dihydrolipoyl transacylase): AM2010_1059.
- Links Enzyme N6-(dihydrolipoyl)lysine + (S)-2-Methylbutanoyl-CoA and [Dihydrolipoyllysine-residue (2-methylpropanoyl)transferase] S-(2-methylbutanoyl)dihydrolipoyllysine. (S)-2-Methylbutanoyl-CoA + Enzyme N6-(dihydrolipoyl)lysine <=> CoA + [Dihydrolipoyllysine-residue (2-methylpropanoyl)transferase] S-(2-methylbutanoyl)dihydrolipoyllysine (R03174, EC 2.3.1.168). Catalysed by 2-oxoisovalerate dehydrogenase E2 component (dihydrolipoyl transacylase): AM2010_1059.
- Links Enzyme N6-(dihydrolipoyl)lysine + 3-Methylbutanoyl-CoA and [Dihydrolipoyllysine-residue (2-methylpropanoyl)transferase] S-(3-methylbutanoyl)dihydrolipoyllysine. 3-Methylbutanoyl-CoA + Enzyme N6-(dihydrolipoyl)lysine <=> CoA + [Dihydrolipoyllysine-residue (2-methylpropanoyl)transferase] S-(3-methylbutanoyl)dihydrolipoyllysine (R04097, EC 2.3.1.168). Catalysed by 2-oxoisovalerate dehydrogenase E2 component (dihydrolipoyl transacylase): AM2010_1059.
- 2-Oxoglutarate + Thiamin diphosphate => 3-Carboxy-1-hydroxypropyl-ThPP. 2-Oxoglutarate + Thiamin diphosphate <=> 3-Carboxy-1-hydroxypropyl-ThPP + CO2 (R00621, EC 1.2.4.2). Catalysed by 2-oxoglutarate dehydrogenase E1 component: AM2010_538.
- 3-Carboxy-1-hydroxypropyl-ThPP + Enzyme N6-(lipoyl)lysine <=> [Dihydrolipoyllysine-residue succinyltransferase] S-succinyldihydrolipoyllysine + Thiamin diphosphate (R03316, EC 1.2.4.2). Catalysed by 2-oxoglutarate dehydrogenase E1 component: AM2010_538.
- Links Thiamin diphosphate + 3-Methyl-2-oxobutanoic acid and 2-Methyl-1-hydroxypropyl-ThPP. 3-Methyl-2-oxobutanoic acid + Thiamin diphosphate <=> 2-Methyl-1-hydroxypropyl-ThPP + CO2 (R07599, EC 1.2.4.4). Catalysed by 2-oxoisovalerate dehydrogenase E1 component subunit alpha: AM2010_1061; 2-oxoisovalerate dehydrogenase E1 component subunit beta: AM2010_1060; 2-oxoisovalerate dehydrogenase E1 component: AM2010_1924.
- Links 2-Methyl-1-hydroxypropyl-ThPP + Enzyme N6-(lipoyl)lysine and Thiamin diphosphate + [Dihydrolipoyllysine-residue (2-methylpropanoyl)transferase] S-(2-methylpropanoyl)dihydrolipoyllysine. 2-Methyl-1-hydroxypropyl-ThPP + Enzyme N6-(lipoyl)lysine <=> [Dihydrolipoyllysine-residue (2-methylpropanoyl)transferase] S-(2-methylpropanoyl)dihydrolipoyllysine + Thiamin diphosphate (R07600, EC 1.2.4.4). Catalysed by 2-oxoisovalerate dehydrogenase E1 component subunit alpha: AM2010_1061; 2-oxoisovalerate dehydrogenase E1 component subunit beta: AM2010_1060; 2-oxoisovalerate dehydrogenase E1 component: AM2010_1924.
- Links Thiamin diphosphate + 4-Methyl-2-oxopentanoate and 3-Methyl-1-hydroxybutyl-ThPP. 4-Methyl-2-oxopentanoate + Thiamin diphosphate <=> 3-Methyl-1-hydroxybutyl-ThPP + CO2 (R07601, EC 1.2.4.4). Catalysed by 2-oxoisovalerate dehydrogenase E1 component subunit alpha: AM2010_1061; 2-oxoisovalerate dehydrogenase E1 component subunit beta: AM2010_1060; 2-oxoisovalerate dehydrogenase E1 component: AM2010_1924.
- Links 3-Methyl-1-hydroxybutyl-ThPP + Enzyme N6-(lipoyl)lysine and Thiamin diphosphate + [Dihydrolipoyllysine-residue (2-methylpropanoyl)transferase] S-(3-methylbutanoyl)dihydrolipoyllysine. 3-Methyl-1-hydroxybutyl-ThPP + Enzyme N6-(lipoyl)lysine <=> [Dihydrolipoyllysine-residue (2-methylpropanoyl)transferase] S-(3-methylbutanoyl)dihydrolipoyllysine + Thiamin diphosphate (R07602, EC 1.2.4.4). Catalysed by 2-oxoisovalerate dehydrogenase E1 component subunit alpha: AM2010_1061; 2-oxoisovalerate dehydrogenase E1 component subunit beta: AM2010_1060; 2-oxoisovalerate dehydrogenase E1 component: AM2010_1924.
- Links Thiamin diphosphate + (S)-3-Methyl-2-oxopentanoic acid and 2-Methyl-1-hydroxybutyl-ThPP. (S)-3-Methyl-2-oxopentanoic acid + Thiamin diphosphate <=> 2-Methyl-1-hydroxybutyl-ThPP + CO2 (R07603, EC 1.2.4.4). Catalysed by 2-oxoisovalerate dehydrogenase E1 component subunit alpha: AM2010_1061; 2-oxoisovalerate dehydrogenase E1 component subunit beta: AM2010_1060; 2-oxoisovalerate dehydrogenase E1 component: AM2010_1924.
- Links 2-Methyl-1-hydroxybutyl-ThPP + Enzyme N6-(lipoyl)lysine and Thiamin diphosphate + [Dihydrolipoyllysine-residue (2-methylpropanoyl)transferase] S-(2-methylbutanoyl)dihydrolipoyllysine. 2-Methyl-1-hydroxybutyl-ThPP + Enzyme N6-(lipoyl)lysine <=> [Dihydrolipoyllysine-residue (2-methylpropanoyl)transferase] S-(2-methylbutanoyl)dihydrolipoyllysine + Thiamin diphosphate (R07604, EC 1.2.4.4). Catalysed by 2-oxoisovalerate dehydrogenase E1 component subunit alpha: AM2010_1061; 2-oxoisovalerate dehydrogenase E1 component subunit beta: AM2010_1060; 2-oxoisovalerate dehydrogenase E1 component: AM2010_1924.
- [Dihydrolipoyllysine-residue succinyltransferase] S-glutaryldihydrolipoyllysine => Enzyme N6-(dihydrolipoyl)lysine + Glutaryl-CoA. Glutaryl-CoA + Enzyme N6-(dihydrolipoyl)lysine <=> CoA + [Dihydrolipoyllysine-residue succinyltransferase] S-glutaryldihydrolipoyllysine (R02571, EC 2.3.1.61). Catalysed by 2-oxoglutarate dehydrogenase E2 component (dihydrolipoamide succinyltransferase): AM2010_537.
- [Dihydrolipoyllysine-residue succinyltransferase] S-succinyldihydrolipoyllysine => Succinyl-CoA + Enzyme N6-(dihydrolipoyl)lysine. Succinyl-CoA + Enzyme N6-(dihydrolipoyl)lysine <=> CoA + [Dihydrolipoyllysine-residue succinyltransferase] S-succinyldihydrolipoyllysine (R02570, EC 2.3.1.61). Catalysed by 2-oxoglutarate dehydrogenase E2 component (dihydrolipoamide succinyltransferase): AM2010_537.

Name of this pathway: Lipoic acid metabolism - Pelagerythrobacter marensis
KEGG pathway amx00785
Class: Metabolism > Metabolism of cofactors and vitamins

Modules complete in this genome:
- Glycine cleavage system (M00621)
- Pyruvate oxidation, pyruvate => acetyl-CoA (M00307)
- Lipoic acid biosynthesis, plants and bacteria, octanoyl-ACP => dihydrolipoyl-E2/H (M00881)
